Lipid IV(A) biosynthesis in Tenacibaculum piscium

Class: Glycolipid biosynthesis. Proteins placed by automatic annotation (unreviewed entries).

Sub-pathway: lipid IV(A) from (3R)-3-hydroxytetradecanoyl-[acyl-carrier-protein] and UDP-N-acetyl-alpha-D-glucosamine
Step 2 of 6: UDP-3-O-acyl-N-acetylglucosamine deacetylase (EC 3.5.1.108); 3-hydroxyacyl-[acyl-carrier-protein] dehydratase (EC 4.2.1.59). Genes: lpxC (TNO020_40064, A0A2H1YH81)
  a UDP-3-O-[(3R)-3-hydroxyacyl]-N-acetyl-alpha-D-glucosamine + H2O = a UDP-3-O-[(3R)-3-hydroxyacyl]-alpha-D-glucosamine + acetate [RHEA:67816]
  a (3R)-hydroxyacyl-[ACP] = a (2E)-enoyl-[ACP] + H2O [RHEA:13097]
Step 6 of 6: tetraacyldisaccharide 4'-kinase (EC 2.7.1.130). Genes: lpxK (TNO020_20042, A0A2H1YFV1)
  a lipid A disaccharide + ATP = a lipid IVA + ADP + H(+) [RHEA:67840]
